16bestgem Saccharina latissima FEMALE: glycerol degradation to butanol
Organism: Saccharina latissima
6 reactions and 38 genes.

- 2-phospho-D-glycerate <-> phosphoenolpyruvate + H2O in the cytosol. 2-Phospho-D-glycerate hydro-lyase, encoded by (S_latissima_F_contig1728_4737_1) or (S_latissima_F_contig852_16417_1) or (S_latissima_F_contig3633_10522_1) or (S_latissima_F_contig714_15008_1).
- H+ + phosphoenolpyruvate + ADP -> pyruvate + ATP in the cytosol. ATP:pyruvate O2-phosphotransferase, encoded by (S_latissima_F_contig1987_5863_1) or (S_latissima_F_contig3892_10900_1) or (S_latissima_F_contig340_10161_1) or (S_latissima_F_contig2708_8459_1) or (S_latissima_F_contig1409_2996_1).
- 2-phospho-D-glycerate <-> 3-phospho-D-glycerate in the cytosol. 2-Phospho-D-glycerate 2,3-phosphomutase, encoded by (S_latissima_F_contig869_16549_1) or (S_latissima_F_contig122_1711_1) or (S_latissima_F_contig766_15516_1) or (S_latissima_F_contig8_15874_1 and S_latissima_F_contig412_11336_1) or (S_latissima_F_contig140_2959_1) or (S_latissima_F_contig412_11336_1) or (S_latissima_F_contig278_8630_1) or (S_latissima_F_contig241_7569_1) or (S_latissima_F_contig113_1073_1) or (S_latissima_F_contig1765_4887_1) or (S_latissima_F_contig1451_3298_1) or (S_latissima_F_contig376_10701_1).
- 3-phospho-D-glycerate + ATP <-> 3-phospho-D-glyceroyl phosphate + ADP in the cytosol. ATP:3-phospho-D-glycerate 1-phosphotransferase, encoded by (S_latissima_F_contig1531_3731_1) or (S_latissima_F_contig191_5523_1) or (S_latissima_F_contig71_14946_1) or (S_latissima_F_contig1091_740_1) or (S_latissima_F_contig609_13915_1) or (S_latissima_F_contig188_5360_1) or (S_latissima_F_contig114_1157_1) or (S_latissima_F_contig1533_3742_1 and S_latissima_F_contig188_5360_1).
- D-glyceraldehyde 3-phosphate + phosphate + NAD+ <-> H+ + 3-phospho-D-glyceroyl phosphate + NADH in the cytosol. D-Glyceraldehyde-3-phosphate:NAD+ oxidoreductase(phosphorylating), encoded by (S_latissima_F_contig499_12507_1) or (S_latissima_F_contig716_15027_1) or (S_latissima_F_contig108_662_1) or (S_latissima_F_contig781_15688_1) or (S_latissima_F_contig2288_7072_1) or (S_latissima_F_contig1375_2788_1) or (S_latissima_F_contig621_14029_1) or (S_latissima_F_contig108_662_1 and S_latissima_F_contig1375_2788_1).
- D-glyceraldehyde 3-phosphate <-> glycerone phosphate in the cytosol. D-Glyceraldehyde-3-phosphate ketol-isomerase, encoded by (S_latissima_F_contig621_14029_1) or (S_latissima_F_contig108_662_1) or (S_latissima_F_contig1225_1744_1) or (S_latissima_F_contig1269_2040_1 and S_latissima_F_contig1225_1744_1) or (S_latissima_F_contig188_5360_1) or (S_latissima_F_contig1269_2040_1).